A KEGG organism pathway
Organism: Tessaracoccus palaemonis (Prokaryotes > Bacteria > Actinomycetota > Tessaracoccus)
Projected from a reference pathway through KEGG orthologs, so not all of it need apply to this organism.
Only part of this genome's gene assignments is listed here.

Reaction sequence 1:
Step 1: UDP => dUDP. dUDP + Thioredoxin disulfide + H2O <=> Thioredoxin + UDP (R02018, EC 1.17.4.1). Catalysed by ribonucleoside-diphosphate reductase alpha chain: nrdE (KDB89_03030), KDB89_05750; ribonucleoside-diphosphate reductase beta chain: nrdF (KDB89_03035).
Step 2: dUDP <=> dUTP. ATP + dUDP <=> ADP + dUTP (R02331, EC 2.7.4.6). Catalysed by nucleoside-diphosphate kinase: ndk (KDB89_04945).
Step 3: dUTP => dUMP. dUTP + H2O <=> dUMP + Diphosphate (R02100, EC 3.6.1.23). Catalysed by dUTP diphosphatase: dut (KDB89_07700).
Step 4: dUMP => dTMP. dUMP + 5,10-Methylenetetrahydrofolate <=> Dihydrofolate + dTMP (R02101, EC 2.1.1.45). Catalysed by thymidylate synthase: KDB89_04415.
Step 5: dTMP => dTDP. ATP + dTMP <=> ADP + dTDP (R02094, EC 2.7.4.9). Catalysed by dTMP kinase: tmk (KDB89_11935).
Step 6: dTDP <=> dTTP. ATP + dTDP <=> ADP + dTTP (R02093, EC 2.7.4.6). Catalysed by nucleoside-diphosphate kinase: ndk.

Reaction sequence 2:
Step 1: UMP <=> UDP. ATP + UMP <=> ADP + UDP (R00158, EC 2.7.4.22). Catalysed by uridylate kinase: pyrH (KDB89_09065).
Step 2: UDP <=> UTP. ATP + UDP <=> ADP + UTP (R00156, EC 2.7.4.6). Catalysed by nucleoside-diphosphate kinase: ndk.
Step 3: UTP => CTP. ATP + UTP + Ammonia <=> ADP + Orthophosphate + CTP (R00571, EC 6.3.4.2). Catalysed by CTP synthase: KDB89_05410. Alternatively: ATP + UTP + L-Glutamine + H2O <=> ADP + Orthophosphate + CTP + L-Glutamate (R00573, EC 6.3.4.2). Catalysed by CTP synthase: KDB89_05410.
Step 4: CTP <=> CDP. ATP + CDP <=> ADP + CTP (R00570, EC 2.7.4.6). Catalysed by nucleoside-diphosphate kinase: ndk.

Reaction sequence 3:
Step 1: ADP => dADP. dADP + Thioredoxin disulfide + H2O <=> Thioredoxin + ADP (R02017, EC 1.17.4.1). Catalysed by ribonucleoside-diphosphate reductase alpha chain: nrdE, KDB89_05750; ribonucleoside-diphosphate reductase beta chain: nrdF.
Step 2: dADP => dATP. ATP + dADP <=> ADP + dATP (R01137, EC 2.7.4.6). Catalysed by nucleoside-diphosphate kinase: ndk.
Step 3: New starting compound: GDP => dGDP. dGDP + Thioredoxin disulfide + H2O <=> GDP + Thioredoxin (R02019, EC 1.17.4.1). Catalysed by ribonucleoside-diphosphate reductase alpha chain: nrdE, KDB89_05750; ribonucleoside-diphosphate reductase beta chain: nrdF.
Step 4: dGDP => dGTP. ATP + dGDP <=> ADP + dGTP (R01857, EC 2.7.4.6). Catalysed by nucleoside-diphosphate kinase: ndk.
Step 5: New starting compound: CDP => dCDP. dCDP + Thioredoxin disulfide + H2O <=> Thioredoxin + CDP (R02024, EC 1.17.4.1). Catalysed by ribonucleoside-diphosphate reductase alpha chain: nrdE, KDB89_05750; ribonucleoside-diphosphate reductase beta chain: nrdF.
Step 6: dCDP <=> dCTP. ATP + dCDP <=> ADP + dCTP (R02326, EC 2.7.4.6). Catalysed by nucleoside-diphosphate kinase: ndk.
Step 7: New starting compound: UDP => dUDP. Reaction R02018 (nrdE, KDB89_05750, nrdF), as in step 1 of reaction sequence 1.
Step 8: dUDP <=> dUTP. Reaction R02331 (ndk), as in step 2 of reaction sequence 1.

Reaction sequence 4:
Step 1: L-Glutamine => Carbamoyl phosphate. 2 ATP + L-Glutamine + HCO3- + H2O <=> 2 ADP + Orthophosphate + L-Glutamate + Carbamoyl phosphate (R00575, EC 6.3.5.5). Catalysed by carbamoyl-phosphate synthase large subunit: carB (KDB89_06900); carbamoyl-phosphate synthase small subunit: carA (KDB89_06895).
Step 2: Carbamoyl phosphate => N-Carbamoyl-L-aspartate. Carbamoyl phosphate + L-Aspartate <=> Orthophosphate + N-Carbamoyl-L-aspartate (R01397, EC 2.1.3.2). Catalysed by aspartate carbamoyltransferase catalytic subunit: KDB89_04695.
Step 3: N-Carbamoyl-L-aspartate <=> (S)-Dihydroorotate. (S)-Dihydroorotate + H2O <=> N-Carbamoyl-L-aspartate (R01993, EC 3.5.2.3). Catalysed by dihydroorotase: KDB89_04690.
Step 4: (S)-Dihydroorotate <=> Orotate. (S)-Dihydroorotate + Fumarate <=> Orotate + Succinate (R01867, EC 1.3.98.1). Catalysed by dihydroorotate dehydrogenase (fumarate): KDB89_02600. Alternatively: (S)-Dihydroorotate + Quinone <=> Orotate + Hydroquinone (R01868, EC 1.3.5.2). Catalysed by dihydroorotate dehydrogenase: KDB89_06905.
Step 5: Orotate + 5-Phospho-alpha-D-ribose 1-diphosphate <=> Orotidine 5'-phosphate. Orotidine 5'-phosphate + Diphosphate <=> Orotate + 5-Phospho-alpha-D-ribose 1-diphosphate (R01870, EC 2.4.2.10). Catalysed by orotate phosphoribosyltransferase: pyrE (KDB89_02040).
Step 6: Orotidine 5'-phosphate => UMP. Orotidine 5'-phosphate <=> UMP + CO2 (R00965, EC 4.1.1.23). Catalysed by orotidine-5'-phosphate decarboxylase: pyrF (KDB89_06910).

Further reactions:
* Uracil => UMP. UMP + Diphosphate <=> Uracil + 5-Phospho-alpha-D-ribose 1-diphosphate (R00966, EC 2.4.2.9). Catalysed by uracil phosphoribosyltransferase: upp (KDB89_01470); pyrimidine operon attenuation protein / uracil phosphoribosyltransferase: pyrR (KDB89_04700).
* UMP => Uridine. UMP + H2O <=> Uridine + Orthophosphate (R00963, EC 3.1.3.5). Catalysed by 5'-nucleotidase: KDB89_00855.
* Uridine <=> Uracil. Uridine + Orthophosphate <=> Uracil + alpha-D-Ribose 1-phosphate (R01876, EC 2.4.2.3). Catalysed by uridine phosphorylase: udp (KDB89_00735).
* dUMP => dUDP. ATP + dUMP <=> ADP + dUDP (R02098, EC 2.7.4.9). Catalysed by dTMP kinase: tmk.
* dUMP => Deoxyuridine. dUMP + H2O <=> Deoxyuridine + Orthophosphate (R02102, EC 3.1.3.5). Catalysed by 5'-nucleotidase: KDB89_00855.
* Deoxyuridine => dUMP. ATP + Deoxyuridine <=> ADP + dUMP (R02099, EC 2.7.1.21). Catalysed by thymidine kinase: KDB89_07725.
* Deoxyuridine <=> Uracil. Deoxyuridine + Orthophosphate <=> Uracil + 2-Deoxy-D-ribose 1-phosphate (R02484, EC 2.4.2.3). Catalysed by uridine phosphorylase: udp.
* dTMP => Thymidine. dTMP + H2O <=> Thymidine + Orthophosphate (R01569, EC 3.1.3.5). Catalysed by 5'-nucleotidase: KDB89_00855.
* Thymidine => dTMP. ATP + Thymidine <=> ADP + dTMP (R01567, EC 2.7.1.21). Catalysed by thymidine kinase: KDB89_07725.
* UTP => dUTP. UTP + Formate <=> dUTP + CO2 + H2O (R11635, EC 1.1.98.6). Catalysed by ribonucleoside-triphosphate reductase (formate): nrdD (KDB89_02585).
* CMP => Cytidine. CMP + H2O <=> Cytidine + Orthophosphate (R00511, EC 3.1.3.5). Catalysed by 5'-nucleotidase: KDB89_00855.
* CMP <=> CDP. ATP + CMP <=> ADP + CDP (R00512, EC 2.7.4.25). Catalysed by CMP/dCMP kinase: cmk (KDB89_07030).
* dCMP => Deoxycytidine. dCMP + H2O <=> Deoxycytidine + Orthophosphate (R01664, EC 3.1.3.5). Catalysed by 5'-nucleotidase: KDB89_00855.
* dCMP <=> dCDP. ATP + dCMP <=> ADP + dCDP (R01665, EC 2.7.4.25). Catalysed by CMP/dCMP kinase: cmk.
* 2'-Deoxy-5-hydroxymethylcytidine-5'-diphosphate => 2'-Deoxy-5-hydroxymethylcytidine-5'-triphosphate. 2'-Deoxy-5-hydroxymethylcytidine-5'-diphosphate + ATP <=> 2'-Deoxy-5-hydroxymethylcytidine-5'-triphosphate + ADP (R00139, EC 2.7.4.6). Catalysed by nucleoside-diphosphate kinase: ndk.
* Deoxycytidine => Deoxyuridine. Deoxycytidine + H2O <=> Deoxyuridine + Ammonia (R02485, EC 3.5.4.5). Catalysed by cytidine deaminase: KDB89_04045.
* dCTP => dUTP. dCTP + H2O <=> dUTP + Ammonia (R02325, EC 3.5.4.13). Catalysed by dCTP deaminase: dcd (KDB89_01650).
* Cytidine => Uridine. Cytidine + H2O <=> Uridine + Ammonia (R01878, EC 3.5.4.5). Catalysed by cytidine deaminase: KDB89_04045.
* CTP => dCTP. CTP + Formate <=> dCTP + CO2 + H2O (R11636, EC 1.1.98.6). Catalysed by ribonucleoside-triphosphate reductase (formate): nrdD.

This pathway is Pyrimidine metabolism - Tessaracoccus palaemonis.
KEGG pathway tej00240
Class: Metabolism > Nucleotide metabolism

Modules complete in this genome:
* Pyrimidine ribonucleotide biosynthesis, UMP => UDP/UTP,CDP/CTP (M00052)
* Deoxyribonucleotide biosynthesis, ADP/GDP/CDP/UDP => dATP/dGTP/dCTP/dUTP (M00053)
* Pyrimidine deoxyribonucleotide biosynthesis, UDP => dTTP (M00938)
